Propanoyl-CoA degradation in Rhizobium rhizogenes K84

Class: Metabolic intermediate metabolism. Proteins placed by automatic annotation (unreviewed entries).

Sub-pathway: succinyl-CoA from propanoyl-CoA
Step 1 of 3: propionyl-CoA carboxylase (EC 6.4.1.3). Genes: Arad_2508 (B9JFJ3)
  propanoyl-CoA + hydrogencarbonate + ATP = (S)-methylmalonyl-CoA + ADP + phosphate + H(+) [RHEA:23720]
